Rickettsia massiliae str. AZT80
===============================

Carbohydrate-active enzymes of this genome, by CAZy family (locus or protein name [GenBank protein]).
Taxonomy ID: 1105112
Lineage: cellular organisms; Bacteria; Pseudomonadati; Pseudomonadota; Alphaproteobacteria; Rickettsiales; Rickettsiaceae; Rickettsieae; Rickettsia; spotted fever group; Rickettsia massiliae
Glycoside Hydrolases (GH) in 3 proteins; GlycosylTransferases (GT) in 11 proteins; Carbohydrate Esterases (CE) in 1 proteins

GH3 (1): RMB_02475 [AFB31367.1]
GH23 (1): RMB_05280 [AFB31817.1]
GHnc (1): RMB_04305 [AFB31650.1]
GT2 (2): RMB_04910 [AFB31750.1]; RMB_01600 [AFB31228.1]
GT2+GT2 (1): RMB_05755 [AFB31898.1]
GT4 (2): RMB_05735 [AFB31894.1]; RMB_05150 [AFB31793.1]
GT19 (1): RMB_05870 (LpxB) [AFB31917.1]
GT28 (1): RMB_05200 (MurG) [AFB31801.1]
GT30 (1): RMB_00570 [AFB31044.1]
GT51 (1): RMB_01700 [AFB31242.1]
GT119 (2): RMB_06205 [AFB31970.1]; RMB_05205 [AFB31802.1]
CE11 (1): RMB_06445 (LpxC) [AFB32010.1]